IMP biosynthesis via salvage pathway in Prauserella isguenensis

Class: Purine metabolism. Proteins placed by automatic annotation (unreviewed entries).

Sub-pathway: IMP from hypoxanthine
Step 1 of 1: hypoxanthine phosphoribosyltransferase (EC 2.4.2.8). Genes: FHS23_001177 (A0A839RYE3)
  IMP + diphosphate = hypoxanthine + 5-phospho-alpha-D-ribose 1-diphosphate [RHEA:17973]
  GMP + diphosphate = guanine + 5-phospho-alpha-D-ribose 1-diphosphate [RHEA:25424]
